Phospholipid metabolism in Robbsia andropogonis

Class: Lipid metabolism. Proteins placed by automatic annotation (unreviewed entries).

Member: acyl phosphate:glycerol-3-phosphate acyltransferase (EC 2.3.1.275). Genes: plsY (WM40_13865, A0A0F5JYY0)
  an acyl phosphate + sn-glycerol 3-phosphate = a 1-acyl-sn-glycero-3-phosphate + phosphate [RHEA:34075]
Member: phosphate acyltransferase (EC 2.3.1.274). Genes: plsX (WM40_08535, A0A0F5K1T7)
  a fatty acyl-[ACP] + phosphate = an acyl phosphate + holo-[ACP] [RHEA:42292]
